L-methionine biosynthesis via salvage pathway in Paenibacillus psychroresistens

Class: Amino-acid biosynthesis. Proteins placed by automatic annotation (unreviewed entries).

Sub-pathway: S-methyl-5-thio-alpha-D-ribose 1-phosphate from S-methyl-5'-thioadenosine (hydrolase route)
Step 2 of 2: S-methyl-5-thioribose kinase (EC 2.7.1.100). Genes: mtnK (EHS13_08450, A0A6B8RH32), mtnK (EHS13_24610, A0A6B8RQS3)
  5-(methylsulfanyl)-D-ribose + ATP = 5-(methylsulfanyl)-alpha-D-ribose 1-phosphate + ADP + H(+) [RHEA:22312]

Sub-pathway: L-methionine from S-methyl-5-thio-alpha-D-ribose 1-phosphate
Step 1 of 6: S-methyl-5-thioribose-1-phosphate isomerase (EC 5.3.1.23). Genes: mtnA (EHS13_24615, A0A6B8RPV5)
  5-(methylsulfanyl)-alpha-D-ribose 1-phosphate = 5-(methylsulfanyl)-D-ribulose 1-phosphate [RHEA:19989]
Step 2 of 6: methylthioribulose 1-phosphate dehydratase (EC 4.2.1.109). Genes: mtnB (EHS13_19045, A0A6B8RLV7)
  5-(methylsulfanyl)-D-ribulose 1-phosphate = 5-methylsulfanyl-2,3-dioxopentyl phosphate + H2O [RHEA:15549]
Step 4 of 6: 2-hydroxy-3-keto-5-methylthiopentenyl-1-phosphate phosphatase (EC 3.1.3.87). Genes: mtnX (EHS13_19040, A0A6B8RN76)
  2-hydroxy-5-methylsulfanyl-3-oxopent-1-enyl phosphate + H2O = 1,2-dihydroxy-5-(methylsulfanyl)pent-1-en-3-one + phosphate [RHEA:14481]
Step 5 of 6: acireductone dioxygenase (Ni(2+)-requiring) (EC 1.13.11.53); acireductone dioxygenase (Fe(2+)-requiring) (EC 1.13.11.54). Genes: mtnD (EHS13_18355, A0A6B8RM12)
  1,2-dihydroxy-5-(methylsulfanyl)pent-1-en-3-one + O2 = 3-(methylsulfanyl)propanoate + CO + formate + 2 H(+) [RHEA:14161]
  1,2-dihydroxy-5-(methylsulfanyl)pent-1-en-3-one + O2 = 4-methylsulfanyl-2-oxobutanoate + formate + 2 H(+) [RHEA:24504]

Not placed at a step:
Other members. Genes: EHS13_19835 (A0A6B8RNM6)
